RNA processing > RNA homeostasis > NGD No-Go Decay > DOM34-HBS1 aberrant mRNA detection complex > GTPase component HBS1/SPL33/SKI7
Physcomitrium patens, MapMan bin assignment (MapMan store resource 542)

Identifier: 16.4.7.1.2
Parent bin: RNA processing > RNA homeostasis > NGD No-Go Decay > DOM34-HBS1 aberrant mRNA detection complex

Genes assigned to this bin (1):
- pp3c5_28870v3.1
